# Cysteine and methionine metabolism - Natrinema longum
KEGG pathway hlo00270
Organism: Natrinema longum (Prokaryotes > Archaea > Methanobacteriota > Natrinema)
The steps and any description are KEGG's general ones. This genome's genes are matched to them by orthology.
Class: Metabolism > Amino acid metabolism

Cysteine and methionine are sulfur-containing amino acids. Cysteine is synthesized from serine through different pathways in different organism groups. In bacteria and plants, cysteine is converted from serine (via acetylserine) by transfer of hydrogen sulfide. In animals, methionine-derived homocysteine is used as sulfur source and its condensation product with serine (cystathionine) is converted to cysteine. Cysteine is metabolized to pyruvate in multiple routes. Methionine is an essential amino acid, which animals cannot synthesize. In bacteria and plants, methionine is synthesized from aspartate. S-Adenosylmethionine (SAM), synthesized from methionine and ATP, is a methyl group donor in many important transfer reactions including DNA methylation for regulation of gene expression. SAM may also be used to regenerate methionine in the methionine salvage pathway.

## Cysteine biosynthesis, serine => cysteine (module M00021, complete in this genome)
1. L-Serine <=> O-Acetyl-L-serine. L-Serine + Acetyl-CoA <=> O-Acetyl-L-serine + CoA (R00586, EC 2.3.1.30). Catalysed by serine O-acetyltransferase: cysE (J0X27_09120).
2. O-Acetyl-L-serine + Hydrogen sulfide => L-Cysteine. O-Acetyl-L-serine + Hydrogen sulfide <=> L-Cysteine + Acetate (R00897, EC 2.5.1.47). Catalysed by cysteine synthase: cysK (J0X27_06840), J0X27_16760.

## Methionine biosynthesis, aspartate => homoserine => methionine (module M00017, partly present)
1. L-Aspartate => 4-Phospho-L-aspartate. ATP + L-Aspartate <=> ADP + 4-Phospho-L-aspartate (R00480, EC 2.7.2.4). Catalysed by aspartate kinase: J0X27_06050.
2. 4-Phospho-L-aspartate => L-Aspartate 4-semialdehyde. L-Aspartate 4-semialdehyde + Orthophosphate + NADP+ <=> 4-Phospho-L-aspartate + NADPH + H+ (R02291, EC 1.2.1.11). Catalysed by aspartate-semialdehyde dehydrogenase: asd (J0X27_15080).
3. L-Aspartate 4-semialdehyde <=> L-Homoserine. L-Homoserine + NAD+ <=> L-Aspartate 4-semialdehyde + NADH + H+ (R01773, EC 1.1.1.3). Catalysed by homoserine dehydrogenase: J0X27_13310. Alternatively: L-Homoserine + NADP+ <=> L-Aspartate 4-semialdehyde + NADPH + H+ (R01775, EC 1.1.1.3). Catalysed by homoserine dehydrogenase: J0X27_13310.
4. L-Homoserine <=> O-Succinyl-L-homoserine. Succinyl-CoA + L-Homoserine <=> CoA + O-Succinyl-L-homoserine (R01777, EC 2.3.1.46). Catalysed by homoserine O-acetyltransferase/O-succinyltransferase: metX (J0X27_09635).
5. O-Succinyl-L-homoserine => L-Cystathionine. Reaction R03260. No gene is listed for this step.
6. From the product of step 3: L-Homoserine => O-Phospho-L-homoserine. ATP + L-Homoserine <=> ADP + O-Phospho-L-homoserine (R01771, EC 2.7.1.39). Catalysed by homoserine kinase: J0X27_07005.
7. O-Phospho-L-homoserine => L-Cystathionine. Reaction R13363. No gene is listed for this step.
8. L-Cystathionine => L-Homocysteine. Reaction R01286. No gene is listed for this step.
9. L-Homocysteine => L-Methionine. 5-Methyltetrahydropteroyltri-L-glutamate + L-Homocysteine <=> Tetrahydropteroyltri-L-glutamate + L-Methionine (R04405, EC 2.1.1.14). Catalysed by 5-methyltetrahydropteroyltriglutamate--homocysteine methyltransferase: J0X27_03545, J0X27_03550.

## Methionine degradation (module M00035, partly present)
1. L-Methionine => S-Adenosyl-L-methionine. Orthophosphate + Diphosphate + S-Adenosyl-L-methionine <=> ATP + L-Methionine + H2O (R00177, EC 2.5.1.6). Catalysed by S-adenosylmethionine synthetase: J0X27_15700.
2. S-Adenosyl-L-methionine => S-Adenosyl-L-homocysteine. Reaction R04858. No gene is listed for this step.
3. S-Adenosyl-L-homocysteine => L-Homocysteine. S-Adenosyl-L-homocysteine + H2O <=> Adenosine + L-Homocysteine (R00192, EC 3.13.2.1). Catalysed by adenosylhomocysteinase: J0X27_09830.
4. L-Serine + L-Homocysteine => L-Cystathionine. Reaction R01290. No gene is listed for this step.

## Further reactions
S-Adenosylmethioninamine => 5'-Methylthioadenosine. S-Adenosylmethioninamine + Putrescine <=> 5'-Methylthioadenosine + Spermidine (R01920, EC 2.5.1.16). Catalysed by spermidine synthase: J0X27_07650.
5'-Methylthioadenosine => S-Methyl-5-thio-D-ribose 1-phosphate. 5'-Methylthioadenosine + Orthophosphate <=> Adenine + S-Methyl-5-thio-D-ribose 1-phosphate (R01402, EC 2.4.2.28). Catalysed by 5'-methylthioadenosine phosphorylase: mtnP (J0X27_17270).
Methanethiol => L-Methionine. O-Acetyl-L-homoserine + Methanethiol <=> L-Methionine + Acetate (R00651, EC 2.5.1.49). Catalysed by O-acetylhomoserine (thiol)-lyase: J0X27_09640, J0X27_17340.
5'-Methylthioadenosine => 5'-S-Methyl-5'-thioinosine. 5'-Methylthioadenosine + H2O <=> 5'-S-Methyl-5'-thioinosine + Ammonia (R09660, EC 3.5.4.31). Catalysed by 5-methylthioadenosine/S-adenosylhomocysteine deaminase: J0X27_09820.
S-Inosyl-L-homocysteine => S-Adenosyl-L-homocysteine. S-Adenosyl-L-homocysteine + H2O <=> S-Inosyl-L-homocysteine + Ammonia (R00193, EC 3.5.4.28). Catalysed by 5-methylthioadenosine/S-adenosylhomocysteine deaminase: J0X27_09820.
L-Homoserine => O-Acetyl-L-homoserine. Acetyl-CoA + L-Homoserine <=> CoA + O-Acetyl-L-homoserine (R01776, EC 2.3.1.31). Catalysed by homoserine O-acetyltransferase/O-succinyltransferase: metX.
O-Acetyl-L-homoserine => L-Homocysteine. O-Acetyl-L-homoserine + Hydrogen sulfide <=> L-Homocysteine + Acetate (R01287, EC 2.5.1.49). Catalysed by O-acetylhomoserine (thiol)-lyase: J0X27_09640, J0X27_17340.
O-Acetyl-L-homoserine => L-Homocysteine. O-Acetyl-L-homoserine + Thiosulfate + Thioredoxin + H+ <=> L-Homocysteine + Sulfite + Thioredoxin disulfide + Acetate (R02026). Catalysed by O-acetylhomoserine (thiol)-lyase: J0X27_09640, J0X27_17340.
2-Oxobutanoate <=> (S)-2-Aminobutanoate. (S)-2-Aminobutanoate + 2-Oxoglutarate <=> 2-Oxobutanoate + L-Glutamate (R10991, EC 2.6.1.42). Catalysed by branched-chain amino acid aminotransferase: J0X27_01685, J0X27_11365, J0X27_11380.
3-Sulfino-L-alanine => 3-Sulfinylpyruvate. 3-Sulfino-L-alanine + 2-Oxoglutarate <=> 3-Sulfinylpyruvate + L-Glutamate (R02619, EC 2.6.1.1). Catalysed by aspartate aminotransferase: J0X27_01190, J0X27_03505.
Mercaptopyruvate => Pyruvate. Mercaptopyruvate + Thioredoxin <=> Hydrogen sulfide + Pyruvate + Thioredoxin disulfide (R03105, EC 2.8.1.2). Catalysed by thiosulfate/3-mercaptopyruvate sulfurtransferase: J0X27_07615, J0X27_07620.
L-Cysteine <=> Mercaptopyruvate. L-Cysteine + 2-Oxoglutarate <=> Mercaptopyruvate + Glutamate (R00896, EC 2.6.1.1). Catalysed by aspartate aminotransferase: J0X27_01190, J0X27_03505.
L-Cysteate <=> 3-Sulfopyruvate. L-Cysteate + 2-Oxoglutarate <=> 3-Sulfopyruvate + L-Glutamate (R02433, EC 2.6.1.1). Catalysed by aspartate aminotransferase: J0X27_01190, J0X27_03505.
3-Phosphonooxypyruvate <=> 3-Phospho-D-glycerate. 3-Phospho-D-glycerate + NAD+ <=> 3-Phosphonooxypyruvate + NADH + H+ (R01513, EC 1.1.1.95). Catalysed by D-3-phosphoglycerate dehydrogenase / 2-oxoglutarate reductase: J0X27_09605.
O-Phospho-L-serine => L-Cysteine. O-Phospho-L-serine + Hydrogen sulfide <=> L-Cysteine + Orthophosphate (R07274, EC 2.5.1.47). Catalysed by cysteine synthase: cysK, J0X27_16760.
(2R)-3-Sulfolactate <=> 3-Sulfopyruvate. (2R)-3-Sulfolactate + NAD+ <=> 3-Sulfopyruvate + NADH + H+ (R07136, EC 1.1.1.37). Catalysed by malate dehydrogenase: J0X27_08955.

## Modules complete in this genome
Cysteine biosynthesis, serine => cysteine (M00021)
